Tricarboxylic acid cycle in Alsobacter soli

Class: Carbohydrate metabolism. Proteins placed by automatic annotation (unreviewed entries).

Sub-pathway: isocitrate from oxaloacetate
Step 1 of 2: citrate synthase (unknown stereospecificity) (EC 2.3.3.16); citrate (Si)-synthase (EC 2.3.3.1). Genes: gltA (SLNSH_13165, A0A2T1HS37)
  oxaloacetate + acetyl-CoA + H2O = citrate + CoA + H(+) [RHEA:16845]
Step 2 of 2: aconitate hydratase (EC 4.2.1.3); 2-methylisocitrate dehydratase (EC 4.2.1.99). Genes: acnA (SLNSH_00980, A0A2T1HZD1)
  citrate = D-threo-isocitrate [RHEA:10336]
  (2S,3R)-3-hydroxybutane-1,2,3-tricarboxylate = 2-methyl-cis-aconitate + H2O [RHEA:17941]

Sub-pathway: succinate from succinyl-CoA (ligase route)
Step 1 of 1: succinate--CoA ligase (ADP-forming) (EC 6.2.1.5); succinate--CoA ligase (GDP-forming) (EC 6.2.1.4). Genes: sucD (SLNSH_11080, A0A2T1HTK2)
  succinate + ATP + CoA = succinyl-CoA + ADP + phosphate [RHEA:17661]
  GTP + succinate + CoA = succinyl-CoA + GDP + phosphate [RHEA:22120]
Step 1 of 1: succinate--CoA ligase (ADP-forming) (EC 6.2.1.5); succinate--CoA ligase (GDP-forming) (EC 6.2.1.4); malate--CoA ligase (EC 6.2.1.9). Genes: sucC (SLNSH_11070, A0A2T1HTX2)
  succinate + ATP + CoA = succinyl-CoA + ADP + phosphate [RHEA:17661]
  GTP + succinate + CoA = succinyl-CoA + GDP + phosphate [RHEA:22120]
  (S)-malate + ATP + CoA = (S)-malyl-CoA + ADP + phosphate [RHEA:26193]

Sub-pathway: fumarate from succinate (eukaryal route)
Step 1 of 1: succinate dehydrogenase (EC 1.3.5.1). Genes: SLNSH_05535 (A0A2T1HVZ8), SLNSH_05530 (A0A2T1HW38)
  a quinone + succinate = fumarate + a quinol [RHEA:40523]

Sub-pathway: (S)-malate from fumarate
Step 1 of 1: fumarate hydratase (EC 4.2.1.2). Genes: fumC (SLNSH_16775, A0A2T1HQX4)
  (S)-malate = fumarate + H2O [RHEA:12460]

Not placed at a step:
Other members. Genes: sdhD (SLNSH_05525, A0A2T1HW11), SLNSH_01940 (A0A2T1HY26)
